A KEGG organism pathway
Organism: Demequina sediminis (Prokaryotes > Bacteria > Actinomycetota > Demequina)
The steps and any description are KEGG's general ones. This genome's genes are matched to them by orthology.
Only part of this genome's gene assignments is listed here.

Reactions:
beta-Alanine <=> 3-Oxopropanoate. beta-Alanine + 2-Oxoglutarate <=> 3-Oxopropanoate + L-Glutamate (R00908, EC 2.6.1.19). Catalysed by 4-aminobutyrate aminotransferase / (S)-3-amino-2-methylpropionate transaminase / 5-aminovalerate transaminase: gabT (GCM25873_15280).
beta-Alanine => Pantothenate. ATP + (R)-Pantoate + beta-Alanine <=> AMP + Diphosphate + Pantothenate (R02473, EC 6.3.2.1). Catalysed by pantoate--beta-alanine ligase: panC (GCM25873_17800).
L-Aspartate => beta-Alanine. L-Aspartate <=> beta-Alanine + CO2 (R00489, EC 4.1.1.11). Catalysed by aspartate 1-decarboxylase: panD (GCM25873_17790).

Name of this pathway: beta-Alanine metabolism - Demequina sediminis
KEGG pathway dss00410
Class: Metabolism > Metabolism of other amino acids
